MapMan bin: Multi-process regulation > phosphatidylinositol and inositol phosphate system > biosynthesis > inositol phosphate kinase activities > inositol polyphosphate kinase (ITPK)
Species: Manihot esculenta
Database: MapMan bin assignment (MapMan store resource 540)
Identifier: 27.6.1.5.3
Parent bin: Multi-process regulation > phosphatidylinositol and inositol phosphate system > biosynthesis > inositol phosphate kinase activities

Genes assigned to this bin (4):
- LOC110606551 (inositol-tetrakisphosphate 1-kinase 3)
- LOC110615946 (inositol-tetrakisphosphate 1-kinase 3)
- LOC110619522 (inositol-tetrakisphosphate 1-kinase 3)
- LOC110620064 (inositol-tetrakisphosphate 1-kinase 1)
